Protein modification > phosphorylation > CAMK protein kinase superfamily > SNF1-related SnRK1 kinase complex > regulatory subunit gamma
Durio zibethinus, MapMan bin assignment (PLAZA 5.0)

Identifier: 18.4.5.1.3
Parent bin: Protein modification > phosphorylation > CAMK protein kinase superfamily > SNF1-related SnRK1 kinase complex

Genes assigned to this bin (4):
- Duzib052G1128
- Duzib205G0683
- Duzib248G0957
- Duzib251G0381
